Amino acid metabolism

Organism: Juglans regia
Source: Plant Reactome R-JRE-2744343; GO: amino acid metabolic process (GO:0006520)

Inferred computationally, by protein orthology, from the curated rice pathway; names of forms and residue numbers follow that pathway's proteins.

Parent pathway: Metabolism and regulation
Sub-pathways:
- Citrulline-nitric oxide cycle
- Methionine salvage pathway
- S-adenosyl-L-methionine cycle
- S-methylmethionine cycle
- Amino acid biosynthesis
- Amino acid catabolism

Members (sub-pathways included) (377): Jr01_01010, Jr01_01020, Jr01_08840, Jr01_08850, Jr01_15850, Jr01_15860, Jr01_17120, Jr01_18800, Jr01_18810, Jr01_18920, Jr01_18930, Jr01_23160, Jr01_23390, Jr01_23400, Jr01_23410, Jr01_24160, Jr01_24990, Jr01_25000, Jr01_25010, Jr01_25150, Jr01_25160, Jr01_31300, Jr02_04980, Jr02_07550, Jr02_08610, Jr02_08620, Jr02_08630, Jr02_08640, Jr02_12890, Jr03_11420, Jr03_11430, Jr03_17070, Jr03_17120, Jr03_17130, Jr03_20810, Jr03_20820, Jr03_20830, Jr03_20840, Jr04_04480, Jr04_05820, Jr04_11220, Jr04_11230, Jr04_11240, Jr04_13320, Jr04_14060, Jr04_21690, Jr05_00480, Jr05_05970, Jr05_05980, Jr06_01140, Jr06_01150, Jr06_02410, Jr06_02440, Jr06_05230, Jr06_05240, Jr06_05250, Jr06_05260, Jr06_05270, Jr06_05280, Jr06_09420, Jr07_19410, Jr07_19420, Jr07_19430, Jr07_19880, Jr07_19890, Jr07_20860, Jr07_20870, Jr07_20880, Jr07_22280, Jr07_22290, Jr07_22300, Jr07_25190, Jr07_25200, Jr07_27220, Jr07_27230, Jr07_27240, Jr07_27250, Jr07_33580, Jr07_33600, Jr07_33610, Jr08_14290, Jr08_14300, Jr08_14310, Jr08_18680, Jr08_18690, Jr08_18710, Jr10_10440, Jr10_10450, Jr10_12530, Jr10_15420, Jr10_15440, Jr10_15450, Jr10_15460, Jr10_20880, Jr11_00650, Jr11_00660, Jr11_00670, Jr11_01070, Jr11_01080, Jr11_01100, Jr11_04880, Jr11_06930, Jr11_06940, Jr11_07430, Jr11_10200, Jr11_11790, Jr11_11800, Jr11_22710, Jr11_28440, Jr11_29920, Jr12_03430, Jr12_03440, Jr12_03450, Jr12_03460, Jr12_11810, Jr12_13250, Jr12_13260, Jr12_15660, Jr12_22110, Jr12_22120, Jr12_24470, Jr13_02770, Jr13_02780, Jr13_02790, Jr13_03410, Jr13_03420, Jr13_03430, Jr13_03440, Jr13_05840, Jr13_06340, Jr13_06370, Jr13_07480, Jr13_08560, Jr13_13250, Jr13_27130, Jr14_12820, Jr14_12830, Jr14_12840, Jr14_12850, Jr14_16030, Jr14_16040, Jr14_19050, Jr14_19060, Jr14_19070, Jr14_22150, Jr14_22170, Jr14_22180, Jr15_00640, Jr15_00650, Jr15_04170, Jr15_06950, Jr15_06960, Jr15_06970, Jr15_09490, Jr16_01270, Jr16_01280, Jr16_01290, Jr16_01300, Jr16_01310, Jr16_07890, Jr16_12450, Jr16_12460, Jr16_13650, Jr16_14710, Jr16_14720, Jr16_16780, Jr16_17820, Jr16_17830, Jr16_19980, Jr16_19990, Jr16_20880, Jr_Scaffold_25922_00060, Jr_Scaffold_25922_00070, Jr_Scaffold_25922_00080, Jr_Scaffold_25922_00090, Jr_Scaffold_25922_00100, Jr_Scaffold_25922_00110, Jr_Scaffold_644_00010, Jr_Scaffold_682_00010, Jr_Scaffold_682_00020, Jr_Scaffold_682_00030, LOC108979480, LOC108979804, LOC108980005, LOC108980477, LOC108980770, LOC108981024, LOC108981067, LOC108981100, LOC108981337, LOC108981369, LOC108982102, LOC108982574, LOC108982735, LOC108982864, LOC108982983, LOC108983065, LOC108983088, LOC108983267, LOC108983429, LOC108983566, LOC108983753, LOC108984311, LOC108984324, LOC108984511, LOC108984655, LOC108985026, LOC108985161, LOC108985719, LOC108986378, LOC108986474, LOC108986827, LOC108986842, LOC108986922, LOC108986981, LOC108987199, LOC108987296, LOC108987587, LOC108987596, LOC108987902, LOC108988099, LOC108988414, LOC108988904, LOC108989033, LOC108989475, LOC108989657, LOC108989738, LOC108989746, LOC108989760, LOC108989858, LOC108990262, LOC108990538, LOC108990701, LOC108991762, LOC108992032, LOC108992218, LOC108992561, LOC108992980, LOC108993168, LOC108993229, LOC108993551, LOC108993578, LOC108993925, LOC108993933, LOC108994071, LOC108994392, LOC108994410, LOC108994524, LOC108994918, LOC108995162, LOC108995175, LOC108995725, LOC108995743, LOC108995890, LOC108996052, LOC108996257, LOC108996262, LOC108996366, LOC108996646, LOC108996951, LOC108997089, LOC108997161, LOC108997474, LOC108997690, LOC108997764, LOC108997833, LOC108997930, LOC108998101, LOC108998108, LOC108998779, LOC108999249, LOC108999250, LOC108999413, LOC108999916, LOC109000474, LOC109000588, LOC109001012, LOC109001314, LOC109001340, LOC109001344, LOC109001407, LOC109001576, LOC109001666, LOC109001827, LOC109001955, LOC109002004, LOC109002327, LOC109002454, LOC109002458, LOC109002572, LOC109002577, LOC109002890, LOC109003661, LOC109003875, LOC109004440, LOC109004608, LOC109004823, LOC109004862, LOC109005065, LOC109005174, LOC109005217, LOC109005402, LOC109005403, LOC109005404, LOC109005514, LOC109005560, LOC109005769, LOC109005846, LOC109005850, LOC109005909, LOC109005939, LOC109006316, LOC109006403, LOC109006565, LOC109006661, LOC109007018, LOC109007288, LOC109007326, LOC109007327, LOC109007334, LOC109007360, LOC109007613, LOC109007781, LOC109007939, LOC109007998, LOC109008784, LOC109008978, LOC109009002, LOC109009229, LOC109009299, LOC109009331, LOC109009398, LOC109009513, LOC109009595, LOC109009875, LOC109009895, LOC109010118, LOC109010200, LOC109010285, LOC109010324, LOC109010620, LOC109010645, LOC109011052, LOC109011053, LOC109011059, LOC109011652, LOC109011861, LOC109012088, LOC109012121, LOC109012432, LOC109012448, LOC109012686, LOC109012863, LOC109012874, LOC109013214, LOC109013250, LOC109013338, LOC109013607, LOC109013742, LOC109014008, LOC109014129, LOC109015548, LOC109017362, LOC109017789, LOC109017889, LOC109018267, LOC109019209, LOC109019252, LOC109019389, LOC109020584, LOC109020641, LOC109021367, LOC109021470, LOC109021608, LOC109021727, LOC109021880, LOC109021987